EMBL GEMs Vibrio diazotrophicus NBRC 103148: Threonine and Lysine Metabolism
Organism: Vibrio diazotrophicus NBRC 103148
13 reactions and 19 genes.
The model file names no subsystems; reactions are grouped by the subsystem or pathway that their identifiers have in BiGG, VMH, KEGG or MetaCyc, so a group may be only a fragment of its pathway.

- L-Aspartate + ATP ⇌ 4-Phospho-L-aspartate + ADP in the cytosol. Aspartate kinase (EC 2.7.2.4), encoded by AAGA51_RS21905 [WP_042479726_1] or thrA [WP_042480366_1] or AAGA51_RS12840 [WP_042480558_1] or AAGA51_RS00990 [WP_042484956_1] or lysC [WP_042489367_1].
- L-Aspartate 4-semialdehyde + NADP+ + Phosphate ⇌ 4-Phospho-L-aspartate + H+ + NADPH in the cytosol. Aspartate-semialdehyde dehydrogenase (EC 1.2.1.11), encoded by asd [WP_042483641_1] or AAGA51_RS11090 [WP_042483960_1].
- L-Allo-threonine + NADP+ ⇌ L-2-Amino-3-oxobutanoate + H+ + NADPH in the cytosol. L-allo-threonine dehydrogenase (EC 1.1.1.381), encoded by AAGA51_RS21865 [WP_042479720_1] or AAGA51_RS16730 [WP_042481018_1].
- L-Homoserine + NADP+ ⇌ L-Aspartate 4-semialdehyde + H+ + NADPH in the cytosol. Homoserine dehydrogenase (NADPH) (EC 1.1.1.3), encoded by thrA [WP_042480366_1] or AAGA51_RS00990 [WP_042484956_1].
- L-Aspartate 4-semialdehyde + Pyruvate → 2,3-Dihydrodipicolinate + H+ + 2 H2O in the cytosol. Dihydrodipicolinate synthase, encoded by dapA [WP_042484069_1] or AAGA51_RS19530 [WP_042485884_1].
- 2,3-Dihydrodipicolinate + H+ + NADPH → NADP+ + 2,3,4,5-Tetrahydrodipicolinate in the cytosol. Dihydrodipicolinate reductase (NADPH) (EC 1.3.1.26), encoded by dapB [WP_042480423_1].
- H2O + Succinyl-CoA + 2,3,4,5-Tetrahydrodipicolinate → CoA + N-Succinyl-2-L-amino-6-oxoheptanedioate in the cytosol. Tetrahydrodipicolinate succinylase (EC 2.3.1.117), encoded by dapD [WP_042480273_1].
- 2-Oxoglutarate + N-Succinyl-LL-2,6-diaminoheptanedioate ⇌ L-Glutamate + N-Succinyl-2-L-amino-6-oxoheptanedioate in the cytosol. Succinyldiaminopimelate transaminase (EC 2.6.1.17), encoded by AAGA51_RS01275 [WP_042485119_1].
- ATP + L-Homoserine → ADP + H+ + O-Phospho-L-homoserine in the cytosol. Homoserine kinase (EC 2.7.1.39), encoded by thrB [WP_042480786_1].
- H2O + O-Phospho-L-homoserine → Phosphate + L-Threonine in the cytosol. Threonine synthase (EC 4.2.3.1), encoded by thrC [WP_042480364_1].
- H2O + N-Succinyl-LL-2,6-diaminoheptanedioate → LL-2,6-Diaminoheptanedioate + Succinate in the cytosol. Succinyl-diaminopimelate desuccinylase (EC 3.5.1.18), encoded by dapE [WP_042484058_1].
- LL-2,6-Diaminoheptanedioate ⇌ Meso-2,6-Diaminoheptanedioate in the cytosol. Diaminopimelate epimerase (EC 5.1.1.7), encoded by dapF [WP_042487992_1].
- Meso-2,6-Diaminoheptanedioate + H+ → CO2 + L-Lysine in the cytosol. Diaminopimelate decarboxylase (EC 4.1.1.20), encoded by lysA [WP_042487990_1].

Genes: asd, AAGA51_RS11090, AAGA51_RS21905, thrA, AAGA51_RS12840, AAGA51_RS00990, lysC, AAGA51_RS21865, AAGA51_RS16730, lysA, dapF, dapB, dapA, AAGA51_RS19530, thrB, dapE, AAGA51_RS01275, dapD, thrC